L-methionine biosynthesis II (plants)

Organism: Miscanthus sinensis
Source: MsinensisCyc enzyme list, placed on PMN pathways by enzyme name (computationally predicted pathway/genome database)

Steps:
1. L-homoserine + ATP => H+ + O-phospho-L-homoserine + ADP (EC 2.7.1.39; HOMOSERKIN-RXN)
   enzyme: homoserine kinase, encoded by MisinT016300, MisinT018000
2. L-cysteine + O-phospho-L-homoserine => L-cystathionine + phosphate (EC 2.5.1.48; CYSPH-RXN)
   no enzyme is linked to this step in the database
3. L-cystathionine => 2-aminoprop-2-enoate + L-homocysteine (EC 4.4.1.8; RXN-15131)
   no enzyme is linked to this step in the database
4. 2-aminoprop-2-enoate => 2-iminopropanoate (RXN-15124; spontaneous)
5. 2-iminopropanoate + H2O => pyruvate + ammonium (EC 3.5.99.10; RXN-15127; spontaneous)
   enzyme: 2-iminopropanoate deaminase, encoded by Misin04G300700, Misin03G278600
6. 5-methyltetrahydropteroyl tri-L-glutamate + L-homocysteine => tetrahydropteroyl tri-L-glutamate + L-methionine (EC 2.1.1.14; HOMOCYSMET-RXN)
   enzyme: cobalamin-independent homocysteine transmethylase, encoded by Misin11G248400, Misin18G091200, Misin12G094600, Misin02G116400, Misin06G307500, Misin15G179100, Misin15G206300, Misin19G178500, Misin03G057800, Misin01G145800, Misin14G168800, Misin09G113300
   follows step 3

Genes (16): MisinT016300, MisinT018000, Misin04G300700, Misin03G278600, Misin11G248400, Misin18G091200, Misin12G094600, Misin02G116400, Misin06G307500, Misin15G179100, Misin15G206300, Misin19G178500, Misin03G057800, Misin01G145800, Misin14G168800, Misin09G113300

Identifier: PWY-702
Synonyms: L-methionine biosynthesis via O-phospho-homoserine
Pathway class: L-methionine De Novo Biosynthesis
Part of: superpathway of L-lysine, L-threonine and L-methionine biosynthesis II
Evidence in the reference record: computational

Summary (from the reference record of this pathway):
Methionine biosynthesis in plants differs from that in microorganisms. O-phospho-homoserine, instead of O-succinyl-homoserine, is the intermediate converting homoserine to cystathionine. Plants can utilize 5-methyltetrahydropteroyltriglutamate, S-methylmethionine, and S-adenosylmethionine as methyl donors in converting homocysteine to methionine.
